A KEGG organism pathway
Organism: Dickeya parazeae (Prokaryotes > Bacteria > Enterobacteria > Dickeya)
Genes are placed on KEGG's reference pathway by orthology. The organism may not use every step.

Reaction sequence 1:
1) L-Glutamate => N-Acetyl-L-glutamate. Acetyl-CoA + L-Glutamate <=> CoA + N-Acetyl-L-glutamate (R00259, EC 2.3.1.1). Catalysed by amino-acid N-acetyltransferase: Dd586_0906.
2) N-Acetyl-L-glutamate => N-Acetyl-L-glutamate 5-phosphate. ATP + N-Acetyl-L-glutamate <=> ADP + N-Acetyl-L-glutamate 5-phosphate (R02649, EC 2.7.2.8). Catalysed by acetylglutamate kinase: Dd586_0185.
3) N-Acetyl-L-glutamate 5-phosphate => N-Acetyl-L-glutamate 5-semialdehyde. N-Acetyl-L-glutamate 5-semialdehyde + Orthophosphate + NADP+ <=> N-Acetyl-L-glutamate 5-phosphate + NADPH + H+ (R03443, EC 1.2.1.38). Catalysed by N-acetyl-gamma-glutamyl-phosphate reductase: Dd586_0184.
4) N-Acetyl-L-glutamate 5-semialdehyde => N-Acetylornithine. N-Acetylornithine + 2-Oxoglutarate <=> N-Acetyl-L-glutamate 5-semialdehyde + L-Glutamate (R02283, EC 2.6.1.11). Catalysed by acetylornithine/N-succinyldiaminopimelate aminotransferase: Dd586_3767.
5) N-Acetylornithine => L-Ornithine. N-Acetylornithine + H2O <=> Acetate + L-Ornithine (R00669, EC 3.5.1.16). Catalysed by acetylornithine deacetylase: Dd586_0183, Dd586_3215.

Reaction sequence 2:
1) Carbamoyl phosphate + L-Ornithine => L-Citrulline. Carbamoyl phosphate + L-Ornithine <=> Orthophosphate + L-Citrulline (R01398, EC 2.1.3.3). Catalysed by ornithine carbamoyltransferase: Dd586_0377, Dd586_0386.
2) L-Citrulline + L-Aspartate => N-(L-Arginino)succinate. ATP + L-Citrulline + L-Aspartate <=> AMP + Diphosphate + N-(L-Arginino)succinate (R01954, EC 6.3.4.5). Catalysed by argininosuccinate synthase: Dd586_0079.
3) N-(L-Arginino)succinate => L-Arginine + Fumarate. N-(L-Arginino)succinate <=> Fumarate + L-Arginine (R01086, EC 4.3.2.1). Catalysed by argininosuccinate lyase: Dd586_0186.

Reaction sequence 3 (genes listed for only part of it):
1) Ammonia => L-Glutamine. ATP + L-Glutamate + Ammonia <=> ADP + Orthophosphate + L-Glutamine (R00253, EC 6.3.1.2). Catalysed by glutamine synthetase: Dd586_4124.
2) L-Glutamine => Carbamoyl phosphate. 2 ATP + L-Glutamine + HCO3- + H2O <=> 2 ADP + Orthophosphate + L-Glutamate + Carbamoyl phosphate (R00575, EC 6.3.5.5). Catalysed by carbamoyl-phosphate synthase large subunit: Dd586_3581; carbamoyl-phosphate synthase small subunit: Dd586_3582.
3) Carbamoyl phosphate => L-Citrulline. Reaction R01398 (Dd586_0377, Dd586_0386), as in step 1 of reaction sequence 2.
4) L-Citrulline => N-(L-Arginino)succinate. Reaction R01954 (Dd586_0079), as in step 2 of reaction sequence 2.
5) N-(L-Arginino)succinate => L-Arginine. Reaction R01086 (Dd586_0186), as in step 3 of reaction sequence 2.
6) L-Arginine => CO2 + Ammonia. Reaction R13308. No gene is listed for this step.

Further reactions:
* N-Acetyl-L-citrulline => L-Citrulline. N-Acetyl-L-citrulline + H2O <=> Acetate + L-Citrulline (R09107, EC 3.5.1.16). Catalysed by acetylornithine deacetylase: Dd586_0183, Dd586_3215.
* L-Arginine <=> L-Citrulline. L-Arginine + H2O <=> L-Citrulline + Ammonia (R00552, EC 3.5.3.6). Catalysed by arginine deiminase: Dd586_0388.
* L-Glutamine => Ammonia. L-Glutamine + H2O <=> L-Glutamate + Ammonia (R00256, EC 6.3.5.5). Catalysed by carbamoyl-phosphate synthase large subunit: Dd586_3581; carbamoyl-phosphate synthase small subunit: Dd586_3582.
* Urea <=> Urea-1-carboxylate. ATP + Urea + HCO3- <=> ADP + Orthophosphate + Urea-1-carboxylate (R00774, EC 6.3.4.6). Catalysed by urea/guanidine carboxylase: Dd586_0054.
* Urea-1-carboxylate => CO2. Urea-1-carboxylate + H2O <=> 2 CO2 + 2 Ammonia (R00005, EC 3.5.1.54). Catalysed by allophanate hydrolase: Dd586_3278.
* 2-Oxoglutarate => L-Glutamate. L-Alanine + 2-Oxoglutarate <=> Pyruvate + L-Glutamate (R00258, EC 2.6.1.2). Catalysed by alanine-synthesizing transaminase: Dd586_2750.
* 2-Oxoglutarate => L-Glutamate. L-Aspartate + 2-Oxoglutarate <=> Oxaloacetate + L-Glutamate (R00355, EC 2.6.1.1). Catalysed by aspartate aminotransferase: Dd586_1627.

Compounds on the reference map, across all species:
CO2; Ammonia; L-Glutamate; 2-Oxoglutarate; L-Aspartate; L-Arginine; L-Glutamine; L-Ornithine; Urea; Fumarate; Carbamoyl phosphate; HCO3-; L-Citrulline; N-Acetylornithine; N-Acetyl-L-glutamate; Urea-1-carboxylate; N-Acetyl-L-glutamate 5-semialdehyde; N-(L-Arginino)succinate; N-Acetyl-L-glutamate 5-phosphate; N-Acetyl-L-citrulline; LysW-L-glutamate; LysW-L-glutamyl 5-phosphate; LysW-L-glutamate 5-semialdehyde; LysW-L-ornithine

This pathway is Arginine biosynthesis - Dickeya parazeae.
KEGG pathway ddc00220
Class: Metabolism > Amino acid metabolism

Modules complete in this genome:
* Ornithine biosynthesis, glutamate => ornithine (M00028)
* Arginine biosynthesis, ornithine => arginine (M00844)

Related pathways:
* Citrate cycle (TCA cycle); Pyrimidine metabolism; Alanine, aspartate and glutamate metabolism; Arginine and proline metabolism; D-Amino acid metabolism; Nitrogen metabolism
